Vitamins and Cofactor Biosynthesis in Vibrio natriegens NBRC 15636 = ATCC 14048 = DSM 759
Subsystem of model_VN_M9_vio-fad (27410/group-assignment-2021-group_1_vibrio_natriegens_2021), a genome-scale metabolic model of Vibrio natriegens NBRC 15636 = ATCC 14048 = DSM 759. It holds 4 reactions and 2 genes.
The model file names no subsystems; reactions are grouped by the subsystem or pathway that their identifiers have in BiGG, VMH, KEGG or MetaCyc, so a group may be only a fragment of its pathway.

reaction | equation | compartment | EC | gene rule | PMID
ACPS: Acyl Carrier Protein Synthase | CoA + H2O -> 2 H+ + Pantetheine 4'-phosphate + Adenosine 3',5'-bisphosphate | cytosol | 3.6.1.- | WP_020335522.1 | -
HMPK2: Hydroxymethylpyrimidine kinase (CTP) | 4-Amino-5-hydroxymethyl-2-methylpyrimidine + CTP -> 4-Amino-2-methyl-5-phosphomethylpyrimidine + CDP + H+ | cytosol | - | WP_020335114.1 | -
HMPK3: Hydroxymethylpyrimidine kinase (UTP) | 4-Amino-5-hydroxymethyl-2-methylpyrimidine + UTP -> 4-Amino-2-methyl-5-phosphomethylpyrimidine + H+ + UDP | cytosol | - | WP_020335114.1 | -
HMPK4: Hydroxymethylpyrimidine kinase (GTP) | 4-Amino-5-hydroxymethyl-2-methylpyrimidine + GTP -> 4-Amino-2-methyl-5-phosphomethylpyrimidine + GDP + H+ | cytosol | - | WP_020335114.1 | -